L-leucine biosynthesis in Methanosarcina vacuolata Z-761

Class: Amino-acid biosynthesis. Proteins placed by automatic annotation (unreviewed entries).

Sub-pathway: L-leucine from 3-methyl-2-oxobutanoate
Step 2 of 4: 3-isopropylmalate dehydratase (EC 4.2.1.33). Genes: leuC (MSVAZ_1170, A0A0E3Q2D0), leuD (MSVAZ_0241, A0A0E3Q2T9), leuC (MSVAZ_1140, A0A0E3Q4E7), leuD (MSVAZ_2221, A0A0E3Q6V1)
  (2R,3S)-3-isopropylmalate = (2S)-2-isopropylmalate [RHEA:32287]
Step 4 of 4: branched-chain-amino-acid transaminase (EC 2.6.1.42). Genes: ilvE (MSVAZ_2878, A0A0E3Q8G4)
  L-valine + 2-oxoglutarate = 3-methyl-2-oxobutanoate + L-glutamate [RHEA:24813]
  L-leucine + 2-oxoglutarate = 4-methyl-2-oxopentanoate + L-glutamate [RHEA:18321]
  L-isoleucine + 2-oxoglutarate = (S)-3-methyl-2-oxopentanoate + L-glutamate [RHEA:24801]
